MapMan bin: Photosynthesis > calvin cycle > glyceraldehyde 3-phosphate dehydrogenase
Species: Medicago truncatula
Database: MapMan bin assignment (PLAZA 5.0)
Identifier: 1.2.3
Parent bin: Photosynthesis > calvin cycle

Genes assigned to this bin (2):
- Medtr7g084800
- Medtr3g115920
